CTP biosynthesis via de novo pathway in Streptacidiphilus jiangxiensis

Class: Pyrimidine metabolism. Proteins placed by automatic annotation (unreviewed entries).

Sub-pathway: UDP from UMP (UMPK route)
Step 1 of 1: UMP kinase (EC 2.7.4.22). Genes: pyrH (SAMN05414137_125100, A0A1H7XVF1)
  UMP + ATP = UDP + ADP [RHEA:24400]

Sub-pathway: CTP from UDP
Step 2 of 2: CTP synthase (glutamine hydrolyzing) (EC 6.3.4.2). Genes: SAMN05414137_104455 (A0A1H7LEB9)
  UTP + L-glutamine + ATP + H2O = CTP + L-glutamate + ADP + phosphate + 2 H(+) [RHEA:26426]
Step 2 of 2: CTP synthase (glutamine hydrolyzing) (EC 6.3.4.2). Genes: pyrG (SAMN05414137_1468, A0A1H8ALF1)
  UTP + L-glutamine + ATP + H2O = CTP + L-glutamate + ADP + phosphate + 2 H(+) [RHEA:26426]
  UTP + NH4(+) + ATP = CTP + ADP + phosphate + 2 H(+) [RHEA:16597]
  L-glutamine + H2O = L-glutamate + NH4(+) [RHEA:15889]
